# Hcn2
Organism: Rattus norvegicus (translated from human by orthology)
Identifier: Q9JKA9
Protein name: Potassium/sodium hyperpolarization-activated cyclic nucleotide-gated channel 2

Regulation collected from pathway and interaction resources:
- Src (Proto-oncogene tyrosine-protein kinase Src) activates Hcn2 [DOMINO, RLIMS-P, SIGNOR, SPIKE, iPTMnet; PMID 17474147, 16079136, 26280531]
- Prkg2 (cGMP-dependent protein kinase 2) inhibits Hcn2 [SIGNOR, iPTMnet; PMID 21347269]
- Signalling regulators without a cited paper, each inhibits Hcn2: Ptpra [Wang]
- A0A0G2JSI8 regulates transcription of Hcn2 [HTRIdb; PMID 20610535]
- A6HC66 regulates transcription of Hcn2 [HTRIdb; PMID 19828020]
- Sp1 (Transcription factor Sp1) induces transcription of Hcn2 [GEREDB, JASPAR, TRRUST, DoRothEA confidence A; PMID 19471099]
- Phosphorylation at Tyr476 by Src [PhosphoSite, RLIMS-P, SIGNOR; PMID 16079136, 26280531]
- Phosphorylation at Ser861 by Akt1 [PhosphoSite]
- Binding partners, no direction known: Abl1 [DOMINO, SPIKE; PMID 17474147]; Fyn [DOMINO, SPIKE; PMID 17474147]; Hcn1 [HINT, HPRD, Lit-BM-17; PMID 11133998, 12034718, 12928435, 37207277]; Hcn2 [HINT, IntAct, Lit-BM-17; PMID 12034718, 22006928]; Hcn4 [HINT, HPRD; PMID 12928435, 33961781]